Protein homeostasis > ubiquitin-proteasome system > N-degron pathways > Arg/N-degron pathway > Arg/N-recognin activities > type-II-residues E3 ubiquitin ligase (PRT1)
Zea mays, MapMan bin assignment (PLAZA 5.0)

Identifier: 19.2.1.2.2.2
Parent bin: Protein homeostasis > ubiquitin-proteasome system > N-degron pathways > Arg/N-degron pathway > Arg/N-recognin activities

Genes assigned to this bin (1):
- LOC109939984 (E3 ubiquitin-protein ligase PRT1)
